Pentose phosphate pathway in Microbacterium trichothecenolyticum DSM 8608
Subsystem of EMBL GEMs Microbacterium trichothecenolyticum DSM 8608, a genome-scale metabolic model of Microbacterium trichothecenolyticum DSM 8608. It holds 10 reactions and 12 genes.
The model file names no subsystems; reactions are grouped by the subsystem or pathway that their identifiers have in BiGG, VMH, KEGG or MetaCyc, so a group may be only a fragment of its pathway.

- 2-Dehydro-3-deoxy-D-gluconate 6-phosphate => Glyceraldehyde 3-phosphate + Pyruvate in the cytosol. 2-dehydro-3-deoxy-phosphogluconate aldolase (EC 4.1.2.55), encoded by WP_045297108.1.
- Glyceraldehyde 3-phosphate + Sedoheptulose 7-phosphate <=> D-Erythrose 4-phosphate + D-Fructose 6-phosphate in the cytosol. Transaldolase (EC 2.2.1.2), encoded by WP_045298827.1 or WP_045301279.1.
- D-Erythrose 4-phosphate + D-Xylulose 5-phosphate <=> D-Fructose 6-phosphate + Glyceraldehyde 3-phosphate in the cytosol. Transketolase (EC 2.2.1.1), encoded by WP_045298825.1.
- Alpha-D-Ribose 5-phosphate + D-Xylulose 5-phosphate <=> Glyceraldehyde 3-phosphate + Sedoheptulose 7-phosphate in the cytosol. Transketolase (EC 2.2.1.1), encoded by WP_045298825.1.
- NADP+ + Beta D glucose 6 phosphate => 6-phospho-D-glucono-1,5-lactone + H+ + NADPH in the cytosol. Beta-D-Glucose-6-phosphate NADP+ 1-oxoreductase (EC 1.1.1.49), encoded by WP_045299319.1.
- D-Glucose 6-phosphate + NADP+ <=> 6-phospho-D-glucono-1,5-lactone + H+ + NADPH in the cytosol. Glucose 6-phosphate dehydrogenase (EC 1.1.1.49), encoded by WP_045298831.1 or WP_045299319.1.
- 6-phospho-D-glucono-1,5-lactone + H2O => 6-Phospho-D-gluconate + H+ in the cytosol. 6-phosphogluconolactonase (EC 3.1.1.31), encoded by WP_045298835.1.
- 6-Phospho-D-gluconate + NADP+ => CO2 + NADPH + D-Ribulose 5-phosphate in the cytosol. Phosphogluconate dehydrogenase (EC 1.1.1.44), encoded by WP_045299807.1 or WP_045300237.1.
- D-Ribulose 5-phosphate <=> D-Xylulose 5-phosphate in the cytosol. Ribulose 5-phosphate 3-epimerase (EC 5.1.3.1), encoded by WP_045302471.1.
- Alpha-D-Ribose 5-phosphate <=> D-Ribulose 5-phosphate in the cytosol. Ribose-5-phosphate isomerase (EC 5.3.1.6), encoded by WP_045296946.1 or WP_045302791.1.

Genes: WP_045297108.1, WP_045299319.1, WP_045298831.1, WP_045299807.1, WP_045300237.1, WP_045298835.1, WP_045302471.1, WP_045296946.1, WP_045302791.1, WP_045298827.1, WP_045301279.1, WP_045298825.1